One subsystem of EMBL GEMs Afipia broomeae ATCC 49717, a genome-scale metabolic model of Afipia broomeae ATCC 49717: 3 reactions and 3 genes.
The model file names no subsystems; reactions are grouped by the subsystem or pathway that their identifiers have in BiGG, VMH, KEGG or MetaCyc, so a group may be only a fragment of its pathway.

1. D Fructose 1 phosphate D glyceraldehyde 3 phosphate lyase, EC 4.1.2.13
   D-Fructose 1-phosphate ⇌ Dihydroxyacetone phosphate + D-Glyceraldehyde  (cytosol)
   Genes: WP_006022290.1

2. Mannose 1 phosphate guanylyltransferase, EC 2.7.7.13
   GTP + H+ + D-Mannose 1-phosphate → GDP-D-mannose + Diphosphate  (cytosol)
   Genes: WP_006023505.1

3. D sorbitol dehydrogenase  D fructose producing, EC 1.1.1.15
   NAD+ + D-Sorbitol → D-Fructose + H+ + NADH  (cytosol)
   Genes: WP_006020043.1

Subsystem: Fructose and mannose metabolism